Pathway: Butanoate metabolism - Bordetella hinzii
KEGG pathway bhz00650
Organism: Bordetella hinzii (Prokaryotes > Bacteria > Betaproteobacteria > Bordetella)
Derived from the reference map by orthology, which does not show that the pathway is active here.
Class: Metabolism > Carbohydrate metabolism

[GABA (gamma-Aminobutyrate) shunt (module M00027, complete in this genome)]
1) L-Glutamate => 4-Aminobutanoate. L-Glutamate <=> 4-Aminobutanoate + CO2 (R00261, EC 4.1.1.15). Catalysed by glutamate decarboxylase: gadB (ACR54_02304).
2) 4-Aminobutanoate <=> Succinate semialdehyde. 4-Aminobutanoate + 2-Oxoglutarate <=> Succinate semialdehyde + L-Glutamate (R01648, EC 2.6.1.19). Catalysed by 4-aminobutyrate aminotransferase: puuE_1 (ACR54_01263); 4-aminobutyrate aminotransferase / (S)-3-amino-2-methylpropionate transaminase / 5-aminovalerate transaminase: gabT (ACR54_00921), puuE_2 (ACR54_02956). Alternatively: 4-Aminobutanoate + Pyruvate <=> Succinate semialdehyde + L-Alanine (R10178, EC 2.6.1.96). Catalysed by 4-aminobutyrate---pyruvate transaminase: tpa (ACR54_02963).
3) Succinate semialdehyde => Succinate. Succinate semialdehyde + NAD+ + H2O <=> Succinate + NADH + H+ (R00713, EC 1.2.1.16). Catalysed by succinate-semialdehyde dehydrogenase / glutarate-semialdehyde dehydrogenase: araE_1 (ACR54_00048), davD (ACR54_00264), gabD_2 (ACR54_01262), araE_2 (ACR54_03172). Alternatively: Succinate semialdehyde + NADP+ + H2O <=> Succinate + NADPH + H+ (R00714, EC 1.2.1.16, 1.2.1.79). Catalysed by succinate-semialdehyde dehydrogenase / glutarate-semialdehyde dehydrogenase: araE_1, davD, gabD_2, araE_2.

[Ketone body biosynthesis, acetyl-CoA => acetoacetate/3-hydroxybutyrate/acetone (module M00088, partly present)]
1) Acetyl-CoA <=> Acetoacetyl-CoA. 2 Acetyl-CoA <=> CoA + Acetoacetyl-CoA (R00238, EC 2.3.1.9). Catalysed by acetyl-CoA C-acetyltransferase: ACR54_01255, fadA_3 (ACR54_02367), ACR54_02418, bktB (ACR54_03501), fadA_4 (ACR54_03788), thlA (ACR54_04562).
2) Acetoacetyl-CoA + Acetyl-CoA => (S)-3-Hydroxy-3-methylglutaryl-CoA. Reaction R01978. No gene is listed for this step.
3) (S)-3-Hydroxy-3-methylglutaryl-CoA => Acetoacetate + Acetyl-CoA. (S)-3-Hydroxy-3-methylglutaryl-CoA <=> Acetyl-CoA + Acetoacetate (R01360, EC 4.1.3.4). Catalysed by hydroxymethylglutaryl-CoA lyase: yngG_1 (ACR54_00243), yngG_2 (ACR54_00257), yngG_3 (ACR54_00756).
4) Acetoacetate <=> (R)-3-Hydroxybutanoate. (R)-3-Hydroxybutanoate + NAD+ <=> Acetoacetate + NADH + H+ (R01361, EC 1.1.1.30). Catalysed by 3-hydroxybutyrate dehydrogenase: bdhA_1 (ACR54_01079).
5) From the product of step 3: Acetoacetate => Acetone. Reaction R01366. No gene is listed for this step.

[Further reactions]
- Acetoacetate <=> Acetoacetyl-CoA. Succinyl-CoA + Acetoacetate <=> Succinate + Acetoacetyl-CoA (R00410, EC 2.8.3.5). Catalysed by 3-oxoacid CoA-transferase subunit A: scoA_1 (ACR54_00864), scoA_2 (ACR54_03267); 3-oxoacid CoA-transferase subunit B: scoB_1 (ACR54_00865), scoB_2 (ACR54_03266).
- Succinate <=> Fumarate. Quinone + Succinate <=> Hydroquinone + Fumarate (R02164, EC 1.3.5.1). Catalysed by succinate dehydrogenase flavoprotein subunit: frdA (ACR54_02400), sdhA (ACR54_03236); succinate dehydrogenase iron-sulfur subunit: frdB (ACR54_02399), sdhB (ACR54_03235); succinate dehydrogenase cytochrome b subunit: sdhC (ACR54_03238); succinate dehydrogenase membrane anchor subunit: sdhD (ACR54_03237).
- (R)-Malate <=> Pyruvate. (R)-Malate + NAD+ <=> Pyruvate + CO2 + NADH + H+ (R00215, EC 1.1.1.83). Catalysed by tartrate dehydrogenase/decarboxylase / D-malate dehydrogenase: dmlA (ACR54_02950), ACR54_03778.
- Pyruvate => (S)-2-Acetolactate. (S)-2-Acetolactate + CO2 <=> 2 Pyruvate (R00226, EC 2.2.1.6). Catalysed by acetolactate synthase I/II/III large subunit: ilvB (ACR54_00851), ilvI_1 (ACR54_01082), ilvX (ACR54_01554), ilvG_1 (ACR54_01557), ilvG_2 (ACR54_02296), ilvG_3 (ACR54_02522), ilvI_2 (ACR54_04581); acetolactate synthase I/III small subunit: ilvH (ACR54_01083).
- Butanal => Butanoyl-CoA. Butanal + CoA + NAD+ <=> Butanoyl-CoA + NADH + H+ (R01172, EC 1.2.1.10). Catalysed by acetaldehyde dehydrogenase: mhpF (ACR54_00828).
- Crotonoyl-CoA <=> (S)-3-Hydroxybutanoyl-CoA. (S)-3-Hydroxybutanoyl-CoA <=> Crotonoyl-CoA + H2O (R03026, EC 4.2.1.150, 4.2.1.17). Catalysed by enoyl-CoA hydratase: echA8_10 (ACR54_04332); short-chain-enoyl-CoA hydratase: caiD_1 (ACR54_00757), paaG_1 (ACR54_00919), fadB_2 (ACR54_02348), echA8_6 (ACR54_02425), paaF_2 (ACR54_03711); 3-hydroxyacyl-CoA dehydrogenase / enoyl-CoA hydratase / 3-hydroxybutyryl-CoA epimerase: fadJ_1 (ACR54_01254), fadJ_2 (ACR54_02368).
- (S)-3-Hydroxybutanoyl-CoA <=> Acetoacetyl-CoA. (S)-3-Hydroxybutanoyl-CoA + NAD+ <=> Acetoacetyl-CoA + NADH + H+ (R01975, EC 1.1.1.35). Catalysed by 3-hydroxyacyl-CoA dehydrogenase / enoyl-CoA hydratase / 3-hydroxybutyryl-CoA epimerase: fadJ_1, fadJ_2; 3-hydroxyacyl-CoA dehydrogenase: fadN (ACR54_01252).
- (S)-3-Hydroxybutanoyl-CoA <=> Acetoacetyl-CoA. (S)-3-Hydroxybutanoyl-CoA + NADP+ <=> Acetoacetyl-CoA + NADPH + H+ (R01976, EC 1.1.1.157). Catalysed by 3-hydroxybutyryl-CoA dehydrogenase: mmgB_1 (ACR54_00274), mmgB_2 (ACR54_00374), paaH_1 (ACR54_02766), paaH_2 (ACR54_04301).
- (S)-3-Hydroxybutanoyl-CoA <=> (R)-3-Hydroxybutanoyl-CoA (R03276, EC 5.1.2.3). Catalysed by 3-hydroxyacyl-CoA dehydrogenase / enoyl-CoA hydratase / 3-hydroxybutyryl-CoA epimerase: fadJ_1, fadJ_2.
- (R)-3-Hydroxybutanoyl-CoA <=> Acetoacetyl-CoA. (R)-3-Hydroxybutanoyl-CoA + NADP+ <=> Acetoacetyl-CoA + NADPH + H+ (R01977, EC 1.1.1.36). Catalysed by acetoacetyl-CoA reductase: phbB_1 (ACR54_02561), phbB_2 (ACR54_03198).
- (R)-3-Hydroxybutanoyl-CoA <=> Crotonoyl-CoA. (R)-3-Hydroxybutanoyl-CoA <=> Crotonoyl-CoA + H2O (R03027, EC 4.2.1.55). Catalysed by 3-hydroxybutyryl-CoA dehydratase: phaJ_1 (ACR54_01126), ACR54_01127.
- (R)-3-Hydroxybutanoyl-CoA <=> Poly-beta-hydroxybutyrate. n (R)-3-Hydroxybutanoyl-CoA <=> Poly-beta-hydroxybutyrate + n CoA (R04254, EC 2.3.1.304). Catalysed by poly[(R)-3-hydroxyalkanoate] polymerase subunit PhaC: phbC_1 (ACR54_02555), phbC_2 (ACR54_03199).
- Poly-beta-hydroxybutyrate <=> (R)-3-((R)-3-Hydroxybutanoyloxy)butanoate. Poly-beta-hydroxybutyrate + H2O <=> Poly[(R)-3-hydroxybutanoate]x + (R)-3-((R)-3-Hydroxybutanoyloxy)butanoate (R05118, EC 3.1.1.75). Catalysed by poly(3-hydroxybutyrate) depolymerase: ACR54_03326.
- Maleic acid <=> Fumarate (R01087, EC 5.2.1.1). Catalysed by maleate isomerase: maiA (ACR54_00881), ACR54_01158.
- 2-Hydroxyglutarate <=> 2-Hydroxyglutaryl-CoA. Acetyl-CoA + 2-Hydroxyglutarate <=> Acetate + 2-Hydroxyglutaryl-CoA (R04000, EC 2.8.3.12). Catalysed by glutaconate CoA-transferase, subunit A: catI (ACR54_04601); glutaconate CoA-transferase, subunit B: catJ (ACR54_04600).
- Succinyl-CoA <=> Succinate. Succinyl-CoA + Acetate <=> Acetyl-CoA + Succinate (R10343, EC 2.8.3.18). Catalysed by succinyl-CoA:acetate CoA-transferase: cat1_1 (ACR54_03535).

[Modules complete in this genome]
- GABA (gamma-Aminobutyrate) shunt (M00027)
